L-lysine degradation via saccharopine pathway in Microvirga lupini

Class: Amino-acid degradation. Proteins placed by automatic annotation (unreviewed entries).

Sub-pathway: glutaryl-CoA from L-lysine
Step 6 of 6: dihydrolipoyllysine-residue succinyltransferase (EC 2.3.1.61). Genes: FHR70_000045 (A0A7W4VGX6)
  N(6)-[(R)-dihydrolipoyl]-L-lysyl-[protein] + succinyl-CoA = N(6)-[(R)-S(8)-succinyldihydrolipoyl]-L-lysyl-[protein] + CoA [RHEA:15213]
